iTL885 (YeastsModels): Reactions with no subsystem (part 2 of 3)
Organism: Scheffersomyces stipitis
822 reactions and 659 genes.

253. SS0453
   C180COA + 8 COA + 8 H2O + 8 NAD + 8 O2 → 9 ACCOA + 8 H2O2 + 8 H + 8 NADH  (cytoplasm)
   Genes: PICST_54590 and PICST_55180 and PICST_79854 and PICST_30193 and PICST_32846 and PICST_75424

254. SS0474
   C180COA + 8 COA + 8 FAD + 8 H2O + 8 NAD → 9 ACCOA + 8 FADH2 + 8 H + 8 NADH  (cytoplasm)
   Genes: PICST_54590 and PICST_55180 and PICST_79854 and PICST_30193 and PICST_32846 and PICST_33103

255. SS0447
   C160COA + 7 COA + 7 H2O + 7 NAD + 7 O2 → 8 ACCOA + 7 H2O2 + 7 H + 7 NADH  (cytoplasm)
   Genes: PICST_54590 and PICST_55180 and PICST_79854 and PICST_30193 and PICST_32846 and PICST_75424

256. SS0472
   C160COA + 7 COA + 7 FAD + 7 H2O + 7 NAD → 8 ACCOA + 7 FADH2 + 7 H + 7 NADH  (cytoplasm)
   Genes: PICST_54590 and PICST_55180 and PICST_79854 and PICST_30193 and PICST_32846 and PICST_33103

257. SS0527
   C160COA + H + SER → CO2 + COA + DHSPH  (cytoplasm)
   Genes: PICST_84331 and PICST_90811

258. SS0522
   DHSPH + H + NADPH → NADP + SPH  (cytoplasm)

259. SS0521
   H + NADPH + O2 + SPH → 2 H2O + NADP + PSPH  (cytoplasm)
   Genes: PICST_77904

260. SS0529
   ATP + PSPH → ADP + H + PHSP  (cytoplasm)
   Genes: PICST_54239

261. SS0523
   PHSP → C16AE + PETHM  (cytoplasm)
   Genes: PICST_87778

262. SS0519
   CTP + H + PETHM → CDPETN + PPI  (cytoplasm)
   Genes: PICST_76493

263. SS0517
   CDPETN + 0.01 DAG ⇌ CMP + H + 0.01 PE  (cytoplasm)
   Genes: PICST_40464

264. SS0483
   0.01 PE + SAM → H + 0.01 PMME + SAH  (cytoplasm)
   Genes: PICST_57055

265. SS0484
   0.01 PMME + SAM → H + 0.01 PDME + SAH  (cytoplasm)

266. SS0485
   0.01 PDME + SAM → 0.01 PC + SAH  (cytoplasm)

267. SS0526
   H2O + PHSP → PI + PSPH  (cytoplasm)
   Genes: PICST_28253

268. SS0524
   H + NADPH + O2 + SPH → H2O + NADP + PSPH  (cytoplasm)
   Genes: PICST_77904

269. SS0528
   ATP + SPH → ADP + DHSP + H  (cytoplasm)
   Genes: PICST_54239

270. SS0525
   DHSP + H2O → PI + SPH  (cytoplasm)
   Genes: PICST_28253

271. SS0531
   ACOA + SPH → CER2 + COA  (cytoplasm)
   Genes: PICST_32904 or PICST_45900

272. SS0532
   CER2 + H + NADPH + O2 → CER3 + H2O + NADP  (cytoplasm)
   Genes: PICST_42944

273. SS0534
   CER3 + PINS → IPC  (cytoplasm)
   Genes: PICST_91106

274. SS0535
   GDPMAN + IPC → MIPC  (cytoplasm)
   Genes: PICST_83423

275. SS0536
   MIPC + PINS → MIP2C  (cytoplasm)
   Genes: PICST_78790

276. SS0533
   CER2 → CER1 + 2 H  (cytoplasm)
   Genes: PICST_77904

277. SS0537
   CER1 + UDPG → GCYLCR + UDP  (cytoplasm)
   Genes: PICST_34303

278. SS0530
   DHSP → C16A + PETHM  (cytoplasm)
   Genes: PICST_87778

279. SS0406
   C160 + 3 H + MALCOA + 2 NADPH → C180 + CO2 + COA + H2O + 2 NADP  (cytoplasm)
   Genes: PICST_85125 and PICST_80966

280. SS0415
   C180 + 3 H + MALCOA + 2 NADPH → C200 + CO2 + COA + H2O + 2 NADP  (cytoplasm)
   Genes: PICST_85125 and PICST_80966

281. SS0420
   C200 + 3 H + MALCOA + 2 NADPH → C220 + CO2 + COA + H2O + 2 NADP  (cytoplasm)
   Genes: PICST_85125 and PICST_80966

282. SS0423
   C220 + 3 H + MALCOA + 2 NADPH → C240 + CO2 + COA + H2O + 2 NADP  (cytoplasm)
   Genes: PICST_85125 and PICST_80966

283. SS0426
   C240 + 3 H + MALCOA + 2 NADPH → C260 + CO2 + COA + H2O + 2 NADP  (cytoplasm)
   Genes: PICST_85125 and PICST_80966

284. SS0418
   C180 + 8 H + MALCOA + 7 NADPH + 5 O2 → C205 + CO2 + COA + 11 H2O + 7 NADP  (cytoplasm)
   Genes: PICST_85125 and PICST_80966

285. SS0409
   C160 + 4 H + MALCOA + 3 NADPH + O2 → C181 + CO2 + COA + 3 H2O + 3 NADP  (cytoplasm)
   Genes: PICST_85125 and PICST_80966

286. SS0411
   C160 + 5 H + MALCOA + 4 NADPH + 2 O2 → C182 + CO2 + COA + 5 H2O + 4 NADP  (cytoplasm)
   Genes: PICST_85125 and PICST_80966

287. SS0413
   C160 + 6 H + MALCOA + 5 NADPH + 3 O2 → C183 + CO2 + COA + 7 H2O + 5 NADP  (cytoplasm)
   Genes: PICST_85125 and PICST_80966

288. SS0397
   C140 + 4 H + MALCOA + 3 NADPH + O2 → C161 + CO2 + COA + 3 H2O + 3 NADP  (cytoplasm)
   Genes: PICST_85125 and PICST_80966

289. SS0380
   ATP + C171 + COA ⇌ AMP + C171COA + PPI  (cytoplasm)
   Genes: PICST_35069 or PICST_55002 or PICST_65071 or PICST_89450

290. SS0451
   C171COA + 7 COA + 7 H2O + NADPH + 7 NAD + 7 O2 → 7 ACCOA + 7 H2O2 + 6 H + 7 NADH + NADP + PPCOA  (cytoplasm)
   Genes: PICST_54590 and PICST_55180 and PICST_79854 and PICST_30193 and PICST_32846 and PICST_75424

291. SS0399
   20 H + 7 MALCOA + 14 NADPH + PPCOA → C170 + 7 CO2 + 8 COA + 6 H2O + 14 NADP  (cytoplasm)
   Genes: PICST_85125 and PICST_80966

292. SS0379
   ATP + C170 + COA ⇌ AMP + C170COA + PPI  (cytoplasm)
   Genes: PICST_35069 or PICST_55002 or PICST_65071 or PICST_89450

293. SS0352
   C170COA + H + NADPH + O2 → C171COA + 2 H2O + NADP  (cytoplasm)
   Genes: PICST_70693

294. SS0452
   C171COA + 7 COA + 7 H2O + 7 NAD + 6 O2 → 7 ACCOA + 6 H2O2 + 7 H + 7 NADH + PPCOA  (cytoplasm)
   Genes: PICST_54590 and PICST_55180 and PICST_79854 and PICST_30193 and PICST_32846 and PICST_75424

295. SS0401
   21 H + 7 MALCOA + 14 NADPH + PPCOA → C170COA + 7 CO2 + 7 COA + 7 H2O + 14 NADP  (cytoplasm)
   Genes: PICST_85125 and PICST_80966

296. SS0450
   C170COA + 6 COA + 6 H2O + 6 NAD + 6 O2 → 7 ACCOA + 6 H2O2 + 6 H + 6 NADH + PPCOA  (cytoplasm)
   Genes: PICST_54590 and PICST_55180 and PICST_79854 and PICST_30193 and PICST_32846 and PICST_75424

297. SS0402
   21 H + 7 MALCOA + 15 NADPH + O2 + PPCOA → C171 + 7 CO2 + 8 COA + 8 H2O + 15 NADP  (cytoplasm)
   Genes: PICST_85125 and PICST_80966

298. SS0405
   22 H + 7 MALCOA + 15 NADPH + O2 + PPCOA → C171COA + 7 CO2 + 7 COA + 9 H2O + 15 NADP  (cytoplasm)
   Genes: PICST_85125 and PICST_80966

299. SS0473
   C170COA + 6 COA + 6 FAD + 6 H2O + 6 NAD → 7 ACCOA + 6 FADH2 + 6 H + 6 NADH + PPCOA  (cytoplasm)
   Genes: PICST_54590 and PICST_55180 and PICST_79854 and PICST_30193 and PICST_32846 and PICST_33103

300. SS0432
   C80 + 3 H + MALCOA + 2 NADPH → C100 + CO2 + COA + H2O + 2 NADP  (cytoplasm)
   Genes: PICST_85125 and PICST_80966

301. SS0518
   G3PC + H2O → CHO + GL3P + H  (cytoplasm)
   Genes: PICST_35844

302. SS0486
   GL3P + H2O → GL + PI  (cytoplasm)
   Genes: PICST_42440

303. SS0487
   ATP + GL → ADP + GL3P + H  (cytoplasm)
   Genes: PICST_66162

304. SS0489
   GL + NADP → GLYN + H + NADPH  (cytoplasm)
   Genes: PICST_63050

305. SS0494
   ATP + GLYN → ADP + DHAP + H  (cytoplasm)
   Genes: PICST_31117 or PICST_53027 or PICST_57462

306. SS0223
   F1P ⇌ DHAP + GLYAL  (cytoplasm)
   Genes: PICST_85951

307. SS0231
   DHAP → MTHGXL + PI  (cytoplasm)

308. SS0307
   H + MTHGXL + NADPH → LLALD + NADP  (cytoplasm)
   Genes: PICST_72153

309. SS0314
   MTHGXL + RGT → LGT  (cytoplasm)
   Genes: PICST_64811

310. SS0313
   H2O + LGT → DLAC + H + RGT  (cytoplasm)
   Genes: PICST_31656

311. SS0277
   FALD + NAD + RGT ⇌ FGT + H + NADH  (cytoplasm)
   Genes: PICST_29252

312. SS0278
   FGT + H2O ⇌ FOR + H + RGT  (cytoplasm)
   Genes: PICST_65460

313. SS0225
   FOR + NAD → CO2 + NADH  (cytoplasm)
   Genes: PICST_33765 or PICST_47526 or PICST_91526

314. SS0479
   DHAP + H + NADH → GL3P + NAD  (cytoplasm)
   Genes: PICST_83071 or PICST_90446

315. SS0488
   ACOA + DHAP → 0.01 AT3P2 + COA  (cytoplasm)
   Genes: PICST_81897 or PICST_45343

316. SS0577
   DHAP + IASP → 2 H2O + PI + QULN  (cytoplasm)

317. SS0597
   2 H + PRPP + QULN → CO2 + NAMN + PPI  (cytoplasm)
   Genes: PICST_36541

318. SS0596
   ATP + H + NAMN → DMNAD + PPI  (cytoplasm)
   Genes: PICST_81173

319. SS0591
   ATP + DMNAD + NH3 → AMP + H + NAD + PPI  (cytoplasm)
   Genes: PICST_40885

320. SS0592
   ATP + DMNAD + GLN + H2O → AMP + GLU + NAD + PPI  (cytoplasm)
   Genes: PICST_40885

321. SS0256
   GLU + H → CO2 + GABA  (cytoplasm)
   Genes: PICST_40180 or PICST_55334 or PICST_87778

322. SS0565
   ATP + DHPT + GLU → ADP + DHF + H + PI  (cytoplasm)

323. SS0564
   DHF + H + NADPH → NADP + THF  (cytoplasm)
   Genes: PICST_38512 or PICST_60284 or PICST_82622

324. SS0787
   GLU + H2O + NAD → AKG + H + NADH + NH3  (cytoplasm)
   Genes: PICST_78004

325. SS0788
   AKG + H + NADPH + NH3 → GLU + H2O + NADP  (cytoplasm)
   Genes: PICST_82969

326. SS0789
   AKG + GLN + H + NADH → 2 GLU + NAD  (cytoplasm)
   Genes: PICST_87428

327. SS0499
   GLYAL + H + NADPH → GL + NADP  (cytoplasm)
   Genes: PICST_29079 or PICST_45137 or PICST_31312 or PICST_34588

328. SS0501
   CTP + H + 0.01 PA ⇌ 0.01 CDPDG + PPI  (cytoplasm)
   Genes: PICST_78259

329. SS0053
   0.01 CDPDG + SER ⇌ CMP + H + 0.01 PS  (cytoplasm)
   Genes: PICST_51913

330. SS0503
   H + 0.01 PS → CO2 + 0.01 PE  (cytoplasm)
   Genes: PICST_40695

331. SS0293
   0.01 CDPDG + MYOI → CMP + H + 0.01 PINS  (cytoplasm)
   Genes: PICST_28132

332. SS0298
   ATP + 0.01 PINS → ADP + H + 0.01 PINSP  (cytoplasm)
   Genes: PICST_49430 or PICST_42745 or PICST_33151

333. SS0299
   ATP + 0.01 PINSP → ADP + H + 0.01 PINSBP  (cytoplasm)
   Genes: PICST_59054

334. SS0300
   ATP + 0.01 PINS → ADP + H + 0.01 PINS4P  (cytoplasm)
   Genes: PICST_49430 or PICST_79239

335. SS0297
   ATP + 0.01 PINS4P → ADP + 0.01 D45PI + H  (cytoplasm)
   Genes: PICST_64487

336. SS0296
   0.01 D45PI + H2O → 0.01 DAG + 6 H + TPI  (cytoplasm)
   Genes: PICST_42966

337. SS0497
   ACOA + 0.01 DAG → COA + 0.01 TG  (cytoplasm)

338. SS0498
   H2O + 0.01 TG → 0.019 C100 + 0.115 C120 + 0.058 C140 + 0.18 C160 + 0.078 C161 + 0.035 C180 + 0.315 C181 + 0.094 C182 + 0.012 C183 + 0.011 C205 + 0.01 C220 + 0.028 C60 + 0.023 C80 + 0.01 DAG  (cytoplasm)
   Genes: PICST_60390 or PICST_78871 or PICST_80311

339. SS0294
   H2O + TPI → MYOBISPI + PI  (cytoplasm)
   Genes: PICST_58872 or PICST_82710

340. SS0505
   H2O + MYOBISPI → MYOIP + PI  (cytoplasm)

341. SS0506
   H2O + MYOIP → MYOI + PI  (cytoplasm)

342. SS0295
   MYOI + NAD → H + KEMYOI + NADH  (cytoplasm)
   Genes: PICST_64256 or PICST_78306

343. SS0507
   PINS → DAG + H + MYOCYPI  (cytoplasm)
   Genes: PICST_70308

344. SS0509
   ATP + PA → ADP + DAGPY  (cytoplasm)

345. SS0508
   DAGPY + H2O → H + PA + PI  (cytoplasm)

346. SS0468
   C80COA + 3 COA + 3 FAD + 3 H2O + 3 NAD → 4 ACCOA + 3 FADH2 + 3 H + 3 NADH  (cytoplasm)
   Genes: PICST_54590 and PICST_55180 and PICST_79854 and PICST_30193 and PICST_32846 and PICST_33103

347. SS0449
   C161COA + 7 COA + 7 H2O + 7 NAD + 6 O2 → 8 ACCOA + 6 H2O2 + 7 H + 7 NADH  (cytoplasm)
   Genes: PICST_54590 and PICST_55180 and PICST_79854 and PICST_30193 and PICST_32846 and PICST_75424

348. SS0446
   C140COA + 6 COA + 6 H2O + 6 NAD + 6 O2 → 7 ACCOA + 6 H2O2 + 6 H + 6 NADH  (cytoplasm)
   Genes: PICST_54590 and PICST_55180 and PICST_79854 and PICST_30193 and PICST_32846 and PICST_75424

349. SS0471
   C140COA + 6 COA + 6 FAD + 6 H2O + 6 NAD → 7 ACCOA + 6 FADH2 + 6 H + 6 NADH  (cytoplasm)
   Genes: PICST_54590 and PICST_55180 and PICST_79854 and PICST_30193 and PICST_32846 and PICST_33103

350. SS0445
   C120COA + 5 COA + 5 H2O + 5 NAD + 5 O2 → 6 ACCOA + 5 H2O2 + 5 H + 5 NADH  (cytoplasm)
   Genes: PICST_54590 and PICST_55180 and PICST_79854 and PICST_30193 and PICST_32846 and PICST_75424

351. SS0470
   C120COA + 5 COA + 5 FAD + 5 H2O + 5 NAD → 6 ACCOA + 5 FADH2 + 5 H + 5 NADH  (cytoplasm)
   Genes: PICST_54590 and PICST_55180 and PICST_79854 and PICST_30193 and PICST_32846 and PICST_33103

352. SS0444
   C100COA + 4 COA + 4 H2O + 4 NAD + 4 O2 → 5 ACCOA + 4 H2O2 + 4 H + 4 NADH  (cytoplasm)
   Genes: PICST_54590 and PICST_55180 and PICST_79854 and PICST_30193 and PICST_32846 and PICST_75424

353. SS0469
   C100COA + 4 COA + 4 FAD + 4 H2O + 4 NAD → 5 ACCOA + 4 FADH2 + 4 H + 4 NADH  (cytoplasm)
   Genes: PICST_54590 and PICST_55180 and PICST_79854 and PICST_30193 and PICST_32846 and PICST_33103

354. SS0142
   ALA + OMVAL → PYR + VAL  (cytoplasm)
   Genes: PICST_28702 or PICST_89470

355. SS0607
   H2O + METTHF + OMVAL → AKP + THF  (cytoplasm)
   Genes: PICST_38073

356. SS0122
   H + INDPYR → CO2 + IDACAL  (cytoplasm)
   Genes: PICST_62095

357. SS0168
   H + IDACAL + NADH → INDETH + NAD  (cytoplasm)
   Genes: PICST_68558 or PICST_29079 or PICST_31312

358. SS0169
   H + IDACAL + NADPH → INDETH + NADP  (cytoplasm)
   Genes: PICST_29079 or PICST_45137

359. SS0135
   4HPP + O2 → CO2 + HOMOGEN  (cytoplasm)
   Genes: PICST_46345

360. SS0137
   HOMOGEN + O2 → H + MACAC  (cytoplasm)
   Genes: PICST_54624

361. SS0138
   MACAC → FUACAC  (cytoplasm)

362. SS0136
   FUACAC + H2O → ACTAC + FUM + H  (cytoplasm)

363. SS0269
   FUM + H2O → MAL  (cytoplasm)
   Genes: PICST_85745 or PICST_74587

364. SS0692
   ASUC ⇌ AMP + FUM  (cytoplasm)
   Genes: PICST_84718

365. SS0103
   H + PHPYR → CO2 + PHAL  (cytoplasm)
   Genes: PICST_62095

366. SS0101
   H2O + NAD + PHAL → 2 H + NADH + PAC  (cytoplasm)
   Genes: PICST_28221

367. SS0079
   H2O + HISOLP → HISOL + PI  (cytoplasm)
   Genes: PICST_33066

368. SS0078
   H2O + HISOL + 2 NAD → HIS + 3 H + 2 NADH  (cytoplasm)
   Genes: PICST_89228

369. SS0593
   H + NICA + PRPP → NAMN + PPI  (cytoplasm)
   Genes: PICST_87669

370. SS0681
   HYXN + PRPP → IMP + PPI  (cytoplasm)
   Genes: PICST_66841

371. SS0694
   ASP + GTP + IMP → ASUC + GDP + 2 H + PI  (cytoplasm)
   Genes: PICST_85387

372. SS0712
   H2O + IMP + NAD → H + NADH + XMP  (cytoplasm)
   Genes: PICST_65804

373. SS0709
   ATP + GLN + H2O + XMP → AMP + GLU + GMP + 2 H + PPI  (cytoplasm)
   Genes: PICST_70121

374. SS0705
   ATP + GMP ⇌ ADP + GDP  (cytoplasm)
   Genes: PICST_72675

375. SS0706
   DATP + GMP ⇌ DADP + GDP  (cytoplasm)
   Genes: PICST_72675

376. SS0662
   ATP + DAMP ⇌ ADP + DADP  (cytoplasm)

377. SS0724
   ATP + DADP ⇌ ADP + DATP  (cytoplasm)
   Genes: PICST_67856

378. SS0737
   GMP + H2O → GSN + PI  (cytoplasm)
   Genes: PICST_32593 or PICST_47650

379. SS0664
   ATP + GSN → ADP + GMP + H  (cytoplasm)

380. SS0668
   GSN + PI ⇌ GN + R1P  (cytoplasm)

381. SS0669
   DG + PI ⇌ DR1P + GN  (cytoplasm)

382. SS0677
   DT + PI ⇌ DR1P + THYM  (cytoplasm)

383. SS0679
   DR1P ⇌ DR5P  (cytoplasm)
   Genes: PICST_77218 or PICST_91072

384. SS0682
   GN + PRPP → GMP + PPI  (cytoplasm)
   Genes: PICST_66841

385. SS0710
   GN + H2O + H → NH3 + XAN  (cytoplasm)
   Genes: PICST_36448

386. SS0748
   PI + XTSN ⇌ R1P + XAN  (cytoplasm)

387. SS0588
   PI + RNAM ⇌ H + NICD + R1P  (cytoplasm)

388. SS0595
   H2O + NICD ⇌ NH3 + NICA  (cytoplasm)
   Genes: PICST_33075

389. SS0756
   H2O + NAD + XAN → H + NADH + URATE  (cytoplasm)

390. SS0754
   2 H2O + O2 + URATE → ATN + CO2 + H2O2  (cytoplasm)
   Genes: PICST_40781

391. SS0698
   ATN + H2O → ATT  (cytoplasm)
   Genes: PICST_34891

392. SS0697
   ATT + H2O ⇌ UGC + UREA  (cytoplasm)
   Genes: PICST_55822

393. SS0753
   H2O + UGC → CO2 + GLX + 2 NH3  (cytoplasm)
   Genes: PICST_43701

394. SS0059
   ALA + GLX → GLY + PYR  (cytoplasm)
   Genes: PICST_44075

395. SS0031
   ATP + HCO3 + UREA ⇌ ADP + H + PI + UREAC  (cytoplasm)
   Genes: PICST_28452

396. SS0020
   H2O + 3 H + UREAC → 2 CO2 + 2 NH3  (cytoplasm)
   Genes: PICST_28452

397. SS0683
   GSN + H2O → GN + RIB  (cytoplasm)
   Genes: PICST_60105

398. SS0189
   ATP + RIB → ADP + H + R5P  (cytoplasm)
   Genes: PICST_75489

399. SS0190
   RL5P ⇌ R5P  (cytoplasm)
   Genes: PICST_76151 or PICST_57049

400. SS0782
   R5P + URA ⇌ H2O + PURI5P  (cytoplasm)
   Genes: PICST_84338 or PICST_63360 or PICST_58964 or PICST_46601 or PICST_33477

401. SS0235
   H + NADH + RIBOL ⇌ NAD + RIB  (cytoplasm)

402. SS0728
   H2O + XMP → PI + XTSN  (cytoplasm)
   Genes: PICST_32593 or PICST_47650

403. SS0729
   H2O + IMP → INS + PI  (cytoplasm)
   Genes: PICST_32593 or PICST_47650

404. SS0665
   ATP + INS → ADP + H + IMP  (cytoplasm)

405. SS0708
   GLN + H2O + PRPP → GLU + PPI + PRAM  (cytoplasm)
   Genes: PICST_78788

406. SS0761
   OMP + PPI ⇌ OROA + PRPP  (cytoplasm)
   Genes: PICST_90848

407. SS0776
   PRPP + URA → PPI + UMP  (cytoplasm)
   Genes: PICST_47473

408. SS0730
   H2O + UMP → PI + URI  (cytoplasm)
   Genes: PICST_32593 or PICST_47650

409. SS0778
   ATP + URI → ADP + H + UMP  (cytoplasm)
   Genes: PICST_81319

410. SS0775
   ATP + UMP ⇌ ADP + UDP  (cytoplasm)
   Genes: PICST_90609

411. SS0779
   GTP + URI → GDP + H + UMP  (cytoplasm)
   Genes: PICST_81319

412. SS0755
   H2O + HYXN + NAD → H + NADH + XAN  (cytoplasm)

413. SS0030
   DSAM + SPRMD → 5MTA + H + SPRM  (cytoplasm)
   Genes: PICST_84352 or PICST_40259

414. SS0604
   H2O + O2 + SPRM → APROA + H2O2 + SPRMD  (cytoplasm)
   Genes: PICST_28515

415. SS0227
   METTHF + NADP ⇌ METHF + NADPH  (cytoplasm)
   Genes: PICST_80013 or PICST_88119

416. SS0575
   METTHF + NAD → METHF + NADH  (cytoplasm)
   Genes: PICST_73792

417. SS0576
   2 H + METTHF + NADPH → MTHF + NADP  (cytoplasm)
   Genes: PICST_71674 or PICST_83803

418. SS0039
   HCYS + MTHF → MET + THF  (cytoplasm)
   Genes: PICST_78051

419. SS0773
   DUMP + METTHF → DHF + DTMP  (cytoplasm)
   Genes: PICST_37780

420. SS0733
   DTMP + H2O → DT + PI  (cytoplasm)
   Genes: PICST_32593 or PICST_47650

421. SS0676
   ATP + DT → ADP + DTMP + H  (cytoplasm)

422. SS0771
   ATP + DTMP ⇌ ADP + DTDP  (cytoplasm)
   Genes: PICST_53211

423. SS0720
   ATP + DTDP ⇌ ADP + DTTP  (cytoplasm)
   Genes: PICST_67856

424. SS0797
   3 H2O + H2S + 3 NADP ⇌ H2SO3 + 5 H + 3 NADPH  (cytoplasm)
   Genes: PICST_83457 or PICST_67906 or PICST_67905

425. SS0085
   AMA + ATP + H + NADPH → AMASA + AMP + NADP + PPI  (cytoplasm)
   Genes: PICST_68020

426. SS0086
   AMA + ATP + H + NADH → AMASA + AMP + NAD + PPI  (cytoplasm)
   Genes: PICST_68020

427. SS0637
   O2 + P5P ⇌ H2O2 + PL5P  (cytoplasm)
   Genes: PICST_50793

428. SS0217
   FDP + H2O → F6P + PI  (cytoplasm)
   Genes: PICST_51462

429. SS0280
   ATP + F6P → ADP + F26P + H  (cytoplasm)
   Genes: PICST_85029 or PICST_66347 or PICST_57978 or PICST_68318

430. SS0218
   F26P + H2O → F6P + PI  (cytoplasm)
   Genes: PICST_68318

431. SS0281
   MAN6P ⇌ F6P  (cytoplasm)
   Genes: PICST_72090

432. SS0132
   O2 + TRP → FKYN  (cytoplasm)
   Genes: PICST_87443

433. SS0126
   FKYN + H2O → FOR + H + KYN  (cytoplasm)
   Genes: PICST_66527

434. SS0128
   H2O + KYN → ALA + AN + H  (cytoplasm)
   Genes: PICST_55542

435. SS0129
   H + KYN + NADPH + O2 → H2O + HKYN + NADP  (cytoplasm)
   Genes: PICST_40545

436. SS0127
   H2O + HKYN → ALA + HAN  (cytoplasm)
   Genes: PICST_55542

437. SS0124
   HAN + O2 → CMUSA + H  (cytoplasm)
   Genes: PICST_76205

438. SS0130
   CMUSA + H → AMSA + CO2  (cytoplasm)

439. SS0133
   AMSA + H2O + NAD → AMUCO + 2 H + NADH  (cytoplasm)

440. SS0134
   AMUCO + H2O + H + NADPH → AKA + NADP + NH3  (cytoplasm)

441. SS0131
   CMUSA → H2O + H + QULN  (cytoplasm)

442. SS0105
   CHOR → PHEN  (cytoplasm)
   Genes: PICST_73224

443. SS0112
   NADP + PHEN → 4HPP + CO2 + NADPH  (cytoplasm)
   Genes: PICST_52223

444. SS0113
   H + PHEN → CO2 + H2O + PHPYR  (cytoplasm)
   Genes: PICST_33690

445. SS0561
   CHOR + GLN → DECHOR + GLU  (cytoplasm)
   Genes: PICST_74393

446. SS0560
   DECHOR → H + PABA + PYR  (cytoplasm)
   Genes: PICST_42028

447. SS0567
   AHHMP + PABA → DHPT + H2O  (cytoplasm)
   Genes: PICST_66087

448. SS0568
   AHHMD + PABA → DHPT + PPI  (cytoplasm)
   Genes: PICST_66087

449. SS0141
   NAD + QT ⇌ DQT + NADH  (cytoplasm)
   Genes: PICST_30813

450. SS0243
   CHIT + H2O → AC + CHITO + H  (cytoplasm)
   Genes: PICST_43807

451. SS0318
   CHITO + H2O → GLCN  (cytoplasm)

452. SS0194
   GLCN + NADP ⇌ GLCNA + H + NADPH  (cytoplasm)
   Genes: PICST_37336 or PICST_31562 or PICST_43416

453. SS0195
   GLACT + H2O ⇌ GLCN  (cytoplasm)
   Genes: PICST_28583

454. SS0196
   ATP + GLCN ⇌ ADP + D6PGC + H  (cytoplasm)
   Genes: PICST_83065

455. SS0186
   D6PGC + NADP → CO2 + NADPH + RL5P  (cytoplasm)
   Genes: PICST_69500

456. SS0187
   RL5P ⇌ XUL5P  (cytoplasm)
   Genes: PICST_50761

457. SS0626
   RL5P → DB4P + FOR + H  (cytoplasm)
   Genes: PICST_65046

458. SS0631
   4R5AU + DB4P → D8RL + 2 H2O + PI  (cytoplasm)
   Genes: PICST_40556

459. SS0632
   2 D8RL → 4R5AU + RIBFLAV  (cytoplasm)
   Genes: PICST_51333

460. SS0630
   ATP + RIBFLAV → ADP + FMN + H  (cytoplasm)
   Genes: PICST_50354

461. SS0628
   ATP + FMN + H → FAD + PPI  (cytoplasm)
   Genes: PICST_40011

462. SS0076
   GLN + H2O → GLU + NH3  (cytoplasm)
   Genes: PICST_32591

463. SS0757
   2 ATP + GLN + H2O + HCO3 → 2 ADP + CAP + GLU + 2 H + PI  (cytoplasm)
   Genes: PICST_90563 or (PICST_50410 and PICST_28533)

464. SS0758
   ASP + CAP → CAASP + H + PI  (cytoplasm)
   Genes: PICST_90563 or (PICST_50410 and PICST_28533)

465. SS0759
   DOROA + H2O ⇌ CAASP + H  (cytoplasm)
   Genes: PICST_32048

466. SS0765
   ATP + GLN + H2O + UTP → ADP + CTP + GLU + 2 H + PI  (cytoplasm)
   Genes: PICST_78143

467. SS0674
   CTP + TRDRD → DCTP + H2O + TRDOX  (cytoplasm)
   Genes: PICST_88527

468. SS0723
   ATP + DCDP ⇌ ADP + DCTP  (cytoplasm)
   Genes: PICST_67856

469. SS0774
   H + NADPH + TRDOX → NADP + TRDRD  (cytoplasm)
   Genes: PICST_59792

470. SS0672
   ATP + TRDRD → DATP + H2O + TRDOX  (cytoplasm)
   Genes: PICST_88527

471. SS0673
   GTP + TRDRD → DGTP + H2O + TRDOX  (cytoplasm)
   Genes: PICST_88527

472. SS0721
   ATP + DGDP ⇌ ADP + DGTP  (cytoplasm)
   Genes: PICST_67856

473. SS0675
   TRDRD + UTP → DUTP + H2O + TRDOX  (cytoplasm)
   Genes: PICST_88527

474. SS0722
   ATP + DUDP ⇌ ADP + DUTP  (cytoplasm)
   Genes: PICST_67856

475. SS0772
   DUTP + H2O → DUMP + H + PPI  (cytoplasm)
   Genes: PICST_69362

476. SS0727
   DUMP + H2O → DU + PI  (cytoplasm)
   Genes: PICST_32593 or PICST_47650

477. SS0703
   ATP + DU → ADP + DUMP + H  (cytoplasm)

478. SS0769
   DCMP + H2O + H ⇌ DUMP + NH3  (cytoplasm)
   Genes: PICST_34441

479. SS0777
   ATP + DUMP ⇌ ADP + DUDP  (cytoplasm)
   Genes: PICST_90609

480. SS0749
   ADP + TRDRD → DADP + H2O + TRDOX  (cytoplasm)
   Genes: ((PICST_29856 and PICST_70259) and PICST_39568) or ((PICST_75662 and PICST_70259) and PICST_39568)

481. SS0750
   GDP + TRDRD → DGDP + H2O + TRDOX  (cytoplasm)
   Genes: ((PICST_29856 and PICST_70259) and PICST_39568) or ((PICST_75662 and PICST_70259) and PICST_39568)

482. SS0707
   ATP + DGMP ⇌ ADP + DGDP  (cytoplasm)
   Genes: PICST_72675

483. SS0751
   CDP + TRDRD → DCDP + H2O + TRDOX  (cytoplasm)
   Genes: ((PICST_29856 and PICST_70259) and PICST_39568) or ((PICST_75662 and PICST_70259) and PICST_39568)

484. SS0768
   ATP + DCMP ⇌ ADP + DCDP  (cytoplasm)
   Genes: PICST_90609

485. SS0752
   TRDRD + UDP → DUDP + H2O + TRDOX  (cytoplasm)
   Genes: ((PICST_29856 and PICST_70259) and PICST_39568) or ((PICST_75662 and PICST_70259) and PICST_39568)

486. SS0795
   PAPS + TRDRD → H2SO3 + 2 H + PAP + TRDOX  (cytoplasm)
   Genes: PICST_49723

487. SS0792
   H2O + PAP → AMP + PI  (cytoplasm)
   Genes: PICST_47423

488. SS0719
   ATP + CDP ⇌ ADP + CTP  (cytoplasm)
   Genes: PICST_67856

489. SS0739
   CTP + H2O → CDP + H + PI  (cytoplasm)
   Genes: PICST_75213

490. SS0714
   CDP + H2O → CMP + H + PI  (cytoplasm)
   Genes: PICST_75213

491. SS0767
   ATP + CMP ⇌ ADP + CDP  (cytoplasm)
   Genes: PICST_90609

492. SS0828
   CTP + MVL → CDP + H + PMVL  (cytoplasm)
   Genes: PICST_40742

493. SS0831
   ATP + PMVL → ADP + PPMVL  (cytoplasm)
   Genes: PICST_52257

494. SS0821
   ATP + PPMVL → ADP + CO2 + IPPP + PI  (cytoplasm)
   Genes: PICST_90752

495. SS0820
   DMPP + IPPP → GPP + PPI  (cytoplasm)
   Genes: PICST_46658 or PICST_89338

496. SS0824
   GPP + IPPP → FPP + PPI  (cytoplasm)
   Genes: PICST_46658 or PICST_89338

497. SS0555
   2 FPP + H + NADPH → NADP + 2 PPI + SQL  (cytoplasm)
   Genes: PICST_83429

498. SS0554
   H + NADPH + O2 + SQL → H2O + NADP + S23E  (cytoplasm)
   Genes: PICST_75910

499. SS0552
   S23E → LNST  (cytoplasm)
   Genes: PICST_77382

500. SS0551
   2 H + LNST + 3 NADPH + 3 O2 → FOR + 4 H2O + IGST + 3 NADP  (cytoplasm)
   Genes: PICST_63421

501. SS0539
   H + IGST + NADPH → DMZYMST + NADP  (cytoplasm)
   Genes: PICST_36016

502. SS0543
   DMZYMST + 3 H + 3 NADPH + 3 O2 → 4 H2O + IMZYMST + 3 NADP  (cytoplasm)
   Genes: PICST_78360 or PICST_74706

503. SS0544
   IMZYMST + NAD → CO2 + H + IIMZYMST + NADH  (cytoplasm)
   Genes: PICST_71224

504. SS0545
   H + IIMZYMST + NADPH → MZYMST + NADP  (cytoplasm)
   Genes: PICST_61325

505. SS0546
   3 H + MZYMST + 3 NADPH + 3 O2 → 4 H2O + IZYMST + 3 NADP  (cytoplasm)
   Genes: PICST_78360 or PICST_74706

506. SS0547
   IZYMST + NAD → CO2 + H + IIZYMST + NADH  (cytoplasm)
   Genes: PICST_71224

507. SS0548
   H + IIZYMST + NADPH → NADP + ZYMST  (cytoplasm)
   Genes: PICST_61325

508. SS0553
   SAM + ZYMST → FEST + H + SAH  (cytoplasm)
   Genes: PICST_80971

509. SS0550
   FEST → EPST  (cytoplasm)
   Genes: PICST_73274

510. SS0549
   EPST + H + NADPH + O2 → ERTROL + 2 H2O + NADP  (cytoplasm)
   Genes: PICST_28450

511. SS0540
   ERTROL + H + NADPH + O2 → ERTEOL + 2 H2O + NADP  (cytoplasm)
   Genes: PICST_73043

512. SS0542
   ERTEOL + H + NADPH → ERGOST + NADP  (cytoplasm)
   Genes: PICST_29811

513. SS0541
   ERTROL + H + NADH + O2 → ERTEOL + 2 H2O + NAD  (cytoplasm)
   Genes: PICST_73043

514. SS0822
   FPP + IPPP → GGDP + PPI  (cytoplasm)
   Genes: PICST_46658 or (PICST_32799 and PICST_55783)

515. SS0823
   GGDP + IPPP → PENDP + PPI  (cytoplasm)
   Genes: PICST_29164 or PICST_41956

516. SS0826
   IPPP ⇌ DMPP  (cytoplasm)
   Genes: PICST_68990

517. SS0783
   ASP + ATP + GLN + H2O → AMP + ASN + GLU + H + PPI  (cytoplasm)
   Genes: PICST_83540

518. SS0784
   ASN + H2O → ASP + NH3  (cytoplasm)
   Genes: PICST_39982 or PICST_30946

519. SS0062
   ASP + ATP → ADP + BASP  (cytoplasm)
   Genes: PICST_69242

520. SS0061
   BASP + H + NADPH → ASPSA + NADP + PI  (cytoplasm)
   Genes: PICST_89195

521. SS0067
   ASPSA + H + NADH → HSER + NAD  (cytoplasm)
   Genes: PICST_57619

522. SS0069
   ATP + HSER → ADP + H + PHSER  (cytoplasm)
   Genes: PICST_85224

523. SS0072
   H2O + PHSER → PI + THR  (cytoplasm)
   Genes: PICST_65754

524. SS0068
   ASPSA + H + NADPH → HSER + NADP  (cytoplasm)
   Genes: PICST_57619

525. SS0601
   ASP + H → BALA + CO2  (cytoplasm)

526. SS0255
   H2O + NADP + SUCCSAL → 2 H + NADPH + SUCC  (cytoplasm)
   Genes: PICST_40468 or PICST_57266

527. SS0043
   CYS + SUCCHOMO → H + LLCT + SUCC  (cytoplasm)
   Genes: PICST_36608 or PICST_59680

528. SS0785
   H2O + LLCT → CYS + NH3 + OBUT  (cytoplasm)
   Genes: PICST_77247

529. SS0786
   H2O + LLCT → HCYS + NH3 + PYR  (cytoplasm)
   Genes: PICST_54505

530. SS0037
   HCYS + SAM → H + MET + SAH  (cytoplasm)
   Genes: PICST_30270

531. SS0063
   HCYS + SER → H2O + LLCT  (cytoplasm)
   Genes: PICST_77227

532. SS0492
   H + SER → CO2 + ETHAM  (cytoplasm)
   Genes: PICST_62095